ADP-L-glycero-beta-D-manno-heptose biosynthesis in Photobacterium aquimaris

Class: Nucleotide-sugar biosynthesis. Proteins placed by automatic annotation (unreviewed entries).

Sub-pathway: ADP-L-glycero-beta-D-manno-heptose from D-glycero-beta-D-manno-heptose 7-phosphate
Step 1 of 4: D-glycero-beta-D-manno-heptose-7-phosphate kinase (EC 2.7.1.167); D-glycero-beta-D-manno-heptose 1-phosphate adenylyltransferase (EC 2.7.7.70). Genes: hldE (PAQU9191_03158, A0A1Y6L094)
  D-glycero-beta-D-manno-heptose 7-phosphate + ATP = D-glycero-beta-D-manno-heptose 1,7-bisphosphate + ADP + H(+) [RHEA:27473]
  D-glycero-beta-D-manno-heptose 1-phosphate + ATP + H(+) = ADP-D-glycero-beta-D-manno-heptose + diphosphate [RHEA:27465]
